Glycine biosynthesis in Paucimonas lemoignei

Class: Amino-acid biosynthesis. Proteins placed by automatic annotation (unreviewed entries).

Sub-pathway: glycine from L-serine
Step 1 of 1: glycine hydroxymethyltransferase (EC 2.1.2.1). Genes: glyA (EDC30_102449, A0A4R3HZA6)
  (6R)-5,10-methylene-5,6,7,8-tetrahydrofolate + glycine + H2O = (6S)-5,6,7,8-tetrahydrofolate + L-serine [RHEA:15481]
